Organism: Thermomonospora cellulosilytica. Proteins placed by automatic annotation (unreviewed entries).

Other members. Genes: efp (HNR21_005399, A0A7W3N318)

Pathway: polypeptide chain elongation (protein biosynthesis) in Thermomonospora cellulosilytica.
